MapMan bin: Lipid metabolism > lipid degradation > fatty acid degradation > glyoxylate cycle > acetate-malate shunt > peroxisomal acetyl-CoA synthetase (ACN/BZU)
Species: Salvia bowleyana
Database: MapMan bin assignment (PLAZA 5.0)
Identifier: 5.7.3.6.6.1
Parent bin: Lipid metabolism > lipid degradation > fatty acid degradation > glyoxylate cycle > acetate-malate shunt

Genes assigned to this bin (3):
- SalBow5G4491
- SalBow8G1227
- SalBow8G4775
